LPS core biosynthesis in Allomesorhizobium camelthorni

Class: Bacterial outer membrane biogenesis. Proteins placed by automatic annotation (unreviewed entries).

Member: lipid IVA 3-deoxy-D-manno-octulosonic acid transferase (EC 2.4.99.12). Genes: G6N73_21930 (A0A6G4WHT8)
  lipid IVA (E. coli) + CMP-3-deoxy-beta-D-manno-octulosonate = alpha-Kdo-(2->6)-lipid IVA (E. coli) + CMP + H(+) [RHEA:28066]
